One subsystem of AGORA2 Johnsonella ignava ATCC 51276, a genome-scale metabolic model of Johnsonella ignava ATCC 51276, version 2.01: 138 reactions and 12 genes.
Reactions are grouped by the subsystem they have in other AGORA2 strains.

1. 14-methyl-hexa-decanoyl-ACP[acyl-carrier-protein] transferase, EC 2.3.1.180
   14-methyl-hexa-decanoyl-ACP + CoA <-> acyl carrier protein + fa12coa,Anteiso-C17:0 CoA Anteisoheptadecanoyl-CoA  (cytoplasm)
   Genes: HMPREF9333_RS11545

2. 2-methylbutanoyl-CoA[acyl-carrier-protein] transferase, EC 2.3.1.180
   2-methylbutanoyl-CoA(4-) + acyl carrier protein <-> 2-methylbutanoyl-ACP,2-methylbutyryl-ACP + CoA  (cytoplasm)
   Genes: HMPREF9333_RS11545

3. 12-methyl-tetra-decanoyl-ACP[acyl-carrier-protein] transferase, EC 2.3.1.180
   12-methyl-tetra-decanoyl-ACP + CoA <-> acyl carrier protein + fa4coa,Anteiso-C15:0 CoA Anteisopentadecanoyl-CoA  (cytoplasm)
   Genes: HMPREF9333_RS11545

4. 2-methylpropionyl-CoA[acyl-carrier-protein] transferase, EC 2.3.1.180
   acyl carrier protein + isobutyryl-CoA(4-) <-> 2-methylpropionyl-ACP,isobutyryl-ACP + CoA  (cytoplasm)
   Genes: HMPREF9333_RS11545

5. 14-methyl-pentadecanoyl-ACP[acyl-carrier-protein] transferase, EC 2.3.1.180
   14-methyl-pentadecanoyl-ACP + CoA <-> acyl carrier protein + fa6coa,Iso-C16:0 CoA Isohexadecanoyl-CoA  (cytoplasm)
   Genes: HMPREF9333_RS11545

6. 15-methyl-hexa-decanoyl-ACP[acyl-carrier-protein] transferase, EC 2.3.1.180
   15-methyl-hexa-decanoyl-ACP + CoA <-> acyl carrier protein + fa11coa, Iso-C17:0 CoA Isoheptadecanoyl-CoA  (cytoplasm)
   Genes: HMPREF9333_RS11545

7. 13-methyl-tetra-decanoyl-ACP[acyl-carrier-protein] transferase, EC 2.3.1.180
   13-methyl-tetra-decanoyl-ACP + CoA <-> acyl carrier protein + fa3coa,Iso-C15:0 CoA Isopentadecanoyl-CoA  (cytoplasm)
   Genes: HMPREF9333_RS11545

8. 12-methyl-tridecanoyl-ACP[acyl-carrier-protein] transferase, EC 2.3.1.180
   12-methyl-tridecanoyl-ACP + CoA <-> acyl carrier protein + fa1coa,Iso-C14:0 CoA Isotetradecanoyl-CoA  (cytoplasm)
   Genes: HMPREF9333_RS11545

9. 3-methylbutanoyl-CoA[acyl-carrier-protein] transferase, EC 2.3.1.180
   acyl carrier protein + Isovaleryl-CoA <-> 3-methylbutanoyl-ACP,isovaleryl-ACP + CoA  (cytoplasm)
   Genes: HMPREF9333_RS11545

10. hexadecanoyl-ACP[acyl-carrier-protein] transferase, EC 2.3.1.180
   CoA + Palmitoyl-ACP (n-C16:0ACP) <-> acyl carrier protein + Palmitoyl-CoA (n-C16:0CoA)  (cytoplasm)
   Genes: HMPREF9333_RS11545

11. stearyl-ACP[acyl-carrier-protein] transferase, EC 2.3.1.180
   CoA + Octadecanoyl-ACP (n-C18:0ACP) <-> acyl carrier protein + Stearoyl-CoA (n-C18:0CoA)  (cytoplasm)
   Genes: HMPREF9333_RS11545

12. tetradecanoyl-ACP[acyl-carrier-protein] transferase, EC 2.3.1.180
   CoA + Myristoyl-ACP (n-C14:0ACP) <-> acyl carrier protein + Tetradecanoyl-CoA (n-C14:0CoA)  (cytoplasm)
   Genes: HMPREF9333_RS11545

13. myristoyl-1-acylglycerol-3-phosphate O-acyltransferase, EC 2.3.1.51
   1-tetradecanoyl-sn-glycerol 3-phosphate + Tetradecanoyl-CoA (n-C14:0CoA) -> CoA + 1,2-ditetradecanoyl-sn-glycerol 3-phosphate  (cytoplasm)
   Genes: HMPREF9333_RS05860 or HMPREF9333_RS07060

14. CDP-diacylglycerol synthetase (n-C14:0), EC 2.7.7.41
   CTP + H+ + 1,2-ditetradecanoyl-sn-glycerol 3-phosphate -> CDP-1,2-ditetradecanoylglycerol + Diphosphate  (cytoplasm)
   Genes: HMPREF9333_RS01600

15. Phosphatidylglycerol synthase (n-C14:0), EC 2.7.8.5
   CDP-1,2-ditetradecanoylglycerol + Glycerol 3-phosphate -> CMP + H+ + Phosphatidylglycerophosphate (ditetradecanoyl, n-C14:0)  (cytoplasm)
   Genes: HMPREF9333_RS04360

16. stearoyl-1-acylglycerol-3-phosphate O-acyltransferase, EC 2.3.1.51
   1-octadecanoyl-sn-glycerol 3-phosphate + Stearoyl-CoA (n-C18:0CoA) -> CoA + 1,2-dioctadecanoyl-sn-glycerol 3-phosphate  (cytoplasm)
   Genes: HMPREF9333_RS07060 or HMPREF9333_RS05860

17. CDP-diacylglycerol synthetase (n-C18:0), EC 2.7.7.41
   CTP + H+ + 1,2-dioctadecanoyl-sn-glycerol 3-phosphate -> CDP-1,2-dioctadecanoylglycerol + Diphosphate  (cytoplasm)
   Genes: HMPREF9333_RS01600

18. Phosphatidylglycerol synthase (n-C18:0), EC 2.7.8.5
   CDP-1,2-dioctadecanoylglycerol + Glycerol 3-phosphate -> CMP + H+ + Phosphatidylglycerophosphate (dioctadecanoyl, n-C18:0)  (cytoplasm)
   Genes: HMPREF9333_RS04360

19. phosphatidylglycerol phosphate phosphatase (n-C18:0), EC 3.1.3.27
   H2O + Phosphatidylglycerophosphate (dioctadecanoyl, n-C18:0) -> Phosphatidylglycerol (dioctadecanoyl, n-C18:0) + phosphate  (cytoplasm)

20. stearoyl-cardiolipin synthase, EC 2.7.8.-
   2 Phosphatidylglycerol (dioctadecanoyl, n-C18:0) <-> cardiolipin (tetraoctadecanoyl, n-C18:0) + Glycerol  (cytoplasm)
   Genes: HMPREF9333_RS05865

21. myristoyl-cardiolipin synthase, EC 2.7.8.-
   2 Phosphatidylglycerol (ditetradecanoyl, n-C14:0) <-> cardiolipin (tetratetradecanoyl, n-C14:0) + Glycerol  (cytoplasm)
   Genes: HMPREF9333_RS05865

22. palmitoyl-cardiolipin synthase, EC 2.7.8.-
   2 Phosphatidylglycerol (dihexadecanoyl, n-C16:0) <-> cardiolipin (tetrahexadecanoyl, n-C16:0) + Glycerol  (cytoplasm)
   Genes: HMPREF9333_RS05865

23. anteisopentadecanoyl-cardiolipin synthase, EC 2.7.8.-
   2 Phosphatidylglycerol (12-methyl-tetradecanoyl, anteiso-C15) <-> cardiolipin (12-methyl-tetradecanoyl, anteiso-C15) + Glycerol  (cytoplasm)
   Genes: HMPREF9333_RS05865

24. anteisoheptadecanoyl-cardiolipin synthase, EC 2.7.8.-
   2 Phosphatidylglycerol (14-methyl-hexadecanoyl, anteiso-C17) <-> cardiolipin (14-methyl-hexadecanoyl, anteiso-C17) + Glycerol  (cytoplasm)
   Genes: HMPREF9333_RS05865

25. isotetradecanoyl-cardiolipin synthase, EC 2.7.8.-
   2 Phosphatidylglycerol (12-methyltridecanoyl, iso-C14) <-> cardiolipin (12-methyl-tridecanoyl, iso-C14) + Glycerol  (cytoplasm)
   Genes: HMPREF9333_RS05865

26. isopentadecanoyl-cardiolipin synthase, EC 2.7.8.-
   2 Phosphatidylglycerol (13-methyltetradecanoyl, iso-C15) <-> cardiolipin (13-methyl-tetradecanoyl, iso-C15) + Glycerol  (cytoplasm)
   Genes: HMPREF9333_RS05865

27. isohexadecanoyl-cardiolipin synthase, EC 2.7.8.-
   2 Phosphatidylglycerol (14-methylpentadecanoyl, iso-C16) <-> cardiolipin (14-methyl-pentadecanoyl, iso-C16) + Glycerol  (cytoplasm)
   Genes: HMPREF9333_RS05865

28. isoheptadecanoyl-cardiolipin synthase, EC 2.7.8.-
   2 Phosphatidylglycerol (15-methyl-hexadecanoyl, iso-C17) <-> cardiolipin (15-methyl-hexadecanoyl, iso-C17) + Glycerol  (cytoplasm)
   Genes: HMPREF9333_RS05865

29. Glycerol Kinase, EC 2.7.1.30
   ATP + Glycerol -> ADP + Glycerol 3-phosphate + H+  (cytoplasm)
   Genes: HMPREF9333_RS06300

30. glycerol-3-phosphate acyltransferase (C12:0), EC 2.3.1.15
   Dodecanoyl-ACP (n-C12:0ACP) + Glycerol 3-phosphate -> 1-acyl-sn-glycerol 3-phosphate(2-) + acyl carrier protein  (cytoplasm)
   Genes: HMPREF9333_RS02665 and HMPREF9333_RS01905

31. 1-tetradecanoyl-sn-glycerol 3-phosphate O-acyltransferase (n-C12:0), EC 2.3.1.51
   1-acyl-sn-glycerol 3-phosphate(2-) + Dodecanoyl-ACP (n-C12:0ACP) -> acyl carrier protein + 1,2-didodecanoyl-sn-glycerol 3-phosphate  (cytoplasm)
   Genes: HMPREF9333_RS05860 or HMPREF9333_RS07060

32. CDP-diacylglycerol synthetase (n-C12:0), EC 2.7.7.41
   CTP + H+ + 1,2-didodecanoyl-sn-glycerol 3-phosphate -> CDP-1,2-didodecanoylglycerol + Diphosphate  (cytoplasm)
   Genes: HMPREF9333_RS01600

33. Phosphatidylglycerol synthase (n-C12:0), EC 2.7.8.5
   CDP-1,2-didodecanoylglycerol + Glycerol 3-phosphate -> CMP + H+ + Phosphatidylglycerophosphate (didodecanoyl, n-C12:0)  (cytoplasm)
   Genes: HMPREF9333_RS04360

34. Lysophospholipase L1 (2-acylglycerophosphotidate, n-C12:0), EC 3.1.1.5
   1-acyl-sn-glycerol 3-phosphate(2-) + H2O -> laurate + Glycerol 3-phosphate + H+  (cytoplasm)
   Genes: HMPREF9333_RS03200

35. glycerol-3-phosphate acyltransferase (C14:0), EC 2.3.1.15
   Glycerol 3-phosphate + Myristoyl-ACP (n-C14:0ACP) -> 1-tetradecanoyl-sn-glycerol 3-phosphate + acyl carrier protein  (cytoplasm)
   Genes: HMPREF9333_RS02665 and HMPREF9333_RS01905

36. 1-tetradecanoyl-sn-glycerol 3-phosphate O-acyltransferase (n-C14:0), EC 2.3.1.51
   1-tetradecanoyl-sn-glycerol 3-phosphate + Myristoyl-ACP (n-C14:0ACP) -> acyl carrier protein + 1,2-ditetradecanoyl-sn-glycerol 3-phosphate  (cytoplasm)
   Genes: HMPREF9333_RS05860 or HMPREF9333_RS07060

37. Lysophospholipase L1 (2-acylglycerophosphotidate, n-C14:0), EC 3.1.1.5
   1-tetradecanoyl-sn-glycerol 3-phosphate + H2O -> Glycerol 3-phosphate + H+ + tetradecanoate (n-C14:0)  (cytoplasm)
   Genes: HMPREF9333_RS03200

38. glycerol-3-phosphate acyltransferase (C14:1), EC 2.3.1.15
   Glycerol 3-phosphate + cis-tetradec-7-enoyl-[acyl-carrier protein] (n-C14:1) -> 1-tetradec-7-enoyl-sn-glycerol 3-phosphate + acyl carrier protein  (cytoplasm)
   Genes: HMPREF9333_RS02665 and HMPREF9333_RS01905

39. 1-tetradec-7-enoyl-sn-glycerol 3-phosphate O-acyltransferase (n-C14:1), EC 2.3.1.51
   1-tetradec-7-enoyl-sn-glycerol 3-phosphate + cis-tetradec-7-enoyl-[acyl-carrier protein] (n-C14:1) -> acyl carrier protein + 1,2-ditetradec-7-enoyl-sn-glycerol 3-phosphate  (cytoplasm)
   Genes: HMPREF9333_RS05860 or HMPREF9333_RS07060

40. CDP-diacylglycerol synthetase (n-C14:1), EC 2.7.7.41
   CTP + H+ + 1,2-ditetradec-7-enoyl-sn-glycerol 3-phosphate -> CDP-1,2-ditetradec-7-enoylglycerol + Diphosphate  (cytoplasm)
   Genes: HMPREF9333_RS01600

41. Phosphatidylglycerol synthase (n-C14:1), EC 2.7.8.5
   CDP-1,2-ditetradec-7-enoylglycerol + Glycerol 3-phosphate -> CMP + H+ + Phosphatidylglycerophosphate (ditetradec-7-enoyl, n-C14:1)  (cytoplasm)
   Genes: HMPREF9333_RS04360

42. Lysophospholipase L1 (2-acylglycerophosphotidate, n-C14:1), EC 3.1.1.5
   1-tetradec-7-enoyl-sn-glycerol 3-phosphate + H2O -> Glycerol 3-phosphate + H+ + tetradecenoate (n-C14:1)  (cytoplasm)
   Genes: HMPREF9333_RS03200

43. glycerol-3-phosphate acyltransferase (C16:0), EC 2.3.1.15
   Glycerol 3-phosphate + Palmitoyl-ACP (n-C16:0ACP) -> 1-hexadecanoyl-sn-glycerol 3-phosphate + acyl carrier protein  (cytoplasm)
   Genes: HMPREF9333_RS02665 and HMPREF9333_RS01905

44. palmitoyl-1-acylglycerol-3-phosphate O-acyltransferase, EC 2.3.1.51
   1-hexadecanoyl-sn-glycerol 3-phosphate + Palmitoyl-CoA (n-C16:0CoA) -> CoA + 1,2-dihexadecanoyl-sn-glycerol 3-phosphate  (cytoplasm)
   Genes: HMPREF9333_RS07060 or HMPREF9333_RS05860

45. CDP-diacylglycerol synthetase (n-C16:0), EC 2.7.7.41
   CTP + H+ + 1,2-dihexadecanoyl-sn-glycerol 3-phosphate -> CDP-1,2-dihexadecanoylglycerol + Diphosphate  (cytoplasm)
   Genes: HMPREF9333_RS01600

46. Phosphatidylglycerol synthase (n-C16:0), EC 2.7.8.5
   CDP-1,2-dihexadecanoylglycerol + Glycerol 3-phosphate -> CMP + H+ + Phosphatidylglycerophosphate (dihexadecanoyl, n-C16:0)  (cytoplasm)
   Genes: HMPREF9333_RS04360

47. 1-hexadecanoyl-sn-glycerol 3-phosphate O-acyltransferase (n-C16:0), EC 2.3.1.51
   1-hexadecanoyl-sn-glycerol 3-phosphate + Palmitoyl-ACP (n-C16:0ACP) -> acyl carrier protein + 1,2-dihexadecanoyl-sn-glycerol 3-phosphate  (cytoplasm)
   Genes: HMPREF9333_RS05860 or HMPREF9333_RS07060

48. Lysophospholipase L1 (2-acylglycerophosphotidate, n-C16:0), EC 3.1.1.5
   1-hexadecanoyl-sn-glycerol 3-phosphate + H2O -> Glycerol 3-phosphate + H+ + Hexadecanoate (n-C16:0)  (cytoplasm)
   Genes: HMPREF9333_RS03200

49. glycerol-3-phosphate acyltransferase (C16:1), EC 2.3.1.15
   Glycerol 3-phosphate + cis-hexadec-9-enoyl-[acyl-carrier protein] (n-C16:1) -> 1-hexadec-9-enoyl-sn-glycerol 3-phosphate + acyl carrier protein  (cytoplasm)
   Genes: HMPREF9333_RS02665 and HMPREF9333_RS01905

50. 1-hexadec-7-enoyl-sn-glycerol 3-phosphate O-acyltransferase (n-C16:1), EC 2.3.1.51
   1-hexadec-9-enoyl-sn-glycerol 3-phosphate + cis-hexadec-9-enoyl-[acyl-carrier protein] (n-C16:1) -> acyl carrier protein + 1,2-dihexadec-9-enoyl-sn-glycerol 3-phosphate  (cytoplasm)
   Genes: HMPREF9333_RS07060 or HMPREF9333_RS05860

51. CDP-diacylglycerol synthetase (n-C16:1), EC 2.7.7.41
   CTP + H+ + 1,2-dihexadec-9-enoyl-sn-glycerol 3-phosphate -> CDP-1,2-dihexadec-9-enoylglycerol + Diphosphate  (cytoplasm)
   Genes: HMPREF9333_RS01600

52. Phosphatidylglycerol synthase (n-C16:1), EC 2.7.8.5
   CDP-1,2-dihexadec-9-enoylglycerol + Glycerol 3-phosphate -> CMP + H+ + Phosphatidylglycerophosphate (dihexadec-9-enoyl, n-C16:1)  (cytoplasm)
   Genes: HMPREF9333_RS04360

53. Lysophospholipase L1 (2-acylglycerophosphotidate, n-C16:1), EC 3.1.1.5
   1-hexadec-9-enoyl-sn-glycerol 3-phosphate + H2O -> Glycerol 3-phosphate + H+ + Hexadecenoate (n-C16:1)  (cytoplasm)
   Genes: HMPREF9333_RS03200

54. glycerol-3-phosphate acyltransferase (C18:0), EC 2.3.1.15
   Glycerol 3-phosphate + Octadecanoyl-ACP (n-C18:0ACP) -> 1-octadecanoyl-sn-glycerol 3-phosphate + acyl carrier protein  (cytoplasm)
   Genes: HMPREF9333_RS02665 and HMPREF9333_RS01905

55. 1-octadecanoyl-sn-glycerol 3-phosphate O-acyltransferase (n-C18:0), EC 2.3.1.51
   1-octadecanoyl-sn-glycerol 3-phosphate + Octadecanoyl-ACP (n-C18:0ACP) -> acyl carrier protein + 1,2-dioctadecanoyl-sn-glycerol 3-phosphate  (cytoplasm)
   Genes: HMPREF9333_RS05860 or HMPREF9333_RS07060

56. Lysophospholipase L1 (2-acylglycerophosphotidate, n-C18:0), EC 3.1.1.5
   1-octadecanoyl-sn-glycerol 3-phosphate + H2O -> Glycerol 3-phosphate + H+ + octadecanoate (n-C18:0)  (cytoplasm)
   Genes: HMPREF9333_RS03200

57. glycerol-3-phosphate acyltransferase (C18:1), EC 2.3.1.15
   Glycerol 3-phosphate + cis-octadec-11-enoyl-[acyl-carrier protein] (n-C18:1) -> 1-octadec-11-enoyl-sn-glycerol 3-phosphate + acyl carrier protein  (cytoplasm)
   Genes: HMPREF9333_RS01905 and HMPREF9333_RS02665

58. 1-octadec-7-enoyl-sn-glycerol 3-phosphate O-acyltransferase (n-C18:1), EC 2.3.1.51
   1-octadec-11-enoyl-sn-glycerol 3-phosphate + cis-octadec-11-enoyl-[acyl-carrier protein] (n-C18:1) -> acyl carrier protein + 1,2-dioctadec-11-enoyl-sn-glycerol 3-phosphate  (cytoplasm)
   Genes: HMPREF9333_RS05860 or HMPREF9333_RS07060

59. CDP-diacylglycerol synthetase (n-C18:1), EC 2.7.7.41
   CTP + H+ + 1,2-dioctadec-11-enoyl-sn-glycerol 3-phosphate -> CDP-1,2-dioctadec-11-enoylglycerol + Diphosphate  (cytoplasm)
   Genes: HMPREF9333_RS01600

60. Phosphatidylglycerol synthase (n-C18:1), EC 2.7.8.5
   CDP-1,2-dioctadec-11-enoylglycerol + Glycerol 3-phosphate -> CMP + H+ + Phosphatidylglycerophosphate (dioctadec-11-enoyl, n-C18:1)  (cytoplasm)
   Genes: HMPREF9333_RS04360

61. Lysophospholipase L1 (2-acylglycerophosphotidate, n-C18:1), EC 3.1.1.5
   1-octadec-11-enoyl-sn-glycerol 3-phosphate + H2O -> Glycerol 3-phosphate + H+ + octadecenoate (n-C18:1)  (cytoplasm)
   Genes: HMPREF9333_RS03200

62. anteisopentadecanoyl-glycerol-3-phosphate O-acyltransferase, EC 2.3.1.15
   fa4coa,Anteiso-C15:0 CoA Anteisopentadecanoyl-CoA + Glycerol 3-phosphate + H+ -> 1-anteisopentadecanoyl-sn-glycerol 3-phosphate (12-methyl-tetradecanoyl, anteiso-C15) + CoA  (cytoplasm)
   Genes: HMPREF9333_RS01905 and HMPREF9333_RS02665

63. anteisopentadecanoyl-1-acylglycerol-3-phosphate O-acyltransferase, EC 2.3.1.51
   1-anteisopentadecanoyl-sn-glycerol 3-phosphate (12-methyl-tetradecanoyl, anteiso-C15) + fa4coa,Anteiso-C15:0 CoA Anteisopentadecanoyl-CoA -> CoA + H+ + 1,2-dianteisopentadecanoyl-sn-glycerol 3-phosphate (12-methyl-tetradecanoyl, anteiso-C15)  (cytoplasm)
   Genes: HMPREF9333_RS05860 or HMPREF9333_RS07060

64. anteisopentadecanoyl-phosphatidate cytidylyltransferase, EC 2.7.7.41
   CTP + H+ + 1,2-dianteisopentadecanoyl-sn-glycerol 3-phosphate (12-methyl-tetradecanoyl, anteiso-C15) -> CDP-1,2-dianteisopentadecanoylglycerol (12-methyl-tetradecanoyl, anteiso-C15) + Diphosphate  (cytoplasm)
   Genes: HMPREF9333_RS01600

65. anteisopentadecanoyl-CDPdiacylglycerolsn-glycerol-3-phosphate 3-phosphatidyltransferase, EC 2.7.8.5
   CDP-1,2-dianteisopentadecanoylglycerol (12-methyl-tetradecanoyl, anteiso-C15) + Glycerol 3-phosphate -> CMP + H+ + Phosphatidylglycerophosphate (12-methyl-tetradecanoyl, anteiso-C15)  (cytoplasm)
   Genes: HMPREF9333_RS04360

66. anteisoheptadecanoyl-glycerol-3-phosphate O-acyltransferase, EC 2.3.1.15
   fa12coa,Anteiso-C17:0 CoA Anteisoheptadecanoyl-CoA + Glycerol 3-phosphate -> 1-anteisoheptadecanoyl-sn-glycerol 3-phosphate (14-methyl-hexadecanoyl, anteiso-C17) + CoA  (cytoplasm)
   Genes: HMPREF9333_RS01905 and HMPREF9333_RS02665

67. anteisoheptadecanoyl-1-acylglycerol-3-phosphate O-acyltransferase, EC 2.3.1.51
   1-anteisoheptadecanoyl-sn-glycerol 3-phosphate (14-methyl-hexadecanoyl, anteiso-C17) + fa12coa,Anteiso-C17:0 CoA Anteisoheptadecanoyl-CoA -> CoA + 1,2-dianteisoheptadecanoyl-sn-glycerol 3-phosphate (14-methyl-hexadecanoyl, anteiso-C17)  (cytoplasm)
   Genes: HMPREF9333_RS05860 or HMPREF9333_RS07060

68. anteisoheptadecanoyl-phosphatidate cytidylyltransferase, EC 2.7.7.41
   CTP + H+ + 1,2-dianteisoheptadecanoyl-sn-glycerol 3-phosphate (14-methyl-hexadecanoyl, anteiso-C17) -> CDP-1,2-dianteisoheptadecanoylglycerol (14-methyl-hexadecanoyl, anteiso-C17) + Diphosphate  (cytoplasm)
   Genes: HMPREF9333_RS01600

69. anteisoheptadecanoyl-CDPdiacylglycerolsn-glycerol-3-phosphate 3-phosphatidyltransferase, EC 2.7.8.5
   CDP-1,2-dianteisoheptadecanoylglycerol (14-methyl-hexadecanoyl, anteiso-C17) + Glycerol 3-phosphate -> CMP + H+ + Phosphatidylglycerophosphate (14-methyl-hexadecanoyl, anteiso-C17)  (cytoplasm)
   Genes: HMPREF9333_RS04360

70. anteisoheptadecanoyl-Phosphatidylglycerophosphate phosphohydrolase, EC 3.1.3.27
   H2O + Phosphatidylglycerophosphate (14-methyl-hexadecanoyl, anteiso-C17) -> Phosphatidylglycerol (14-methyl-hexadecanoyl, anteiso-C17) + phosphate  (cytoplasm)

71. anteisoheptadecanoyl-CDPdiacylglycerol-serine O-phosphatidyltransferase, EC 2.7.8.8
   CDP-1,2-dianteisoheptadecanoylglycerol (14-methyl-hexadecanoyl, anteiso-C17) + L-serine -> CMP + H+ + Phosphatidylserine (14-methyl-hexadecanoyl, anteiso-C17)  (cytoplasm)

72. anteisoheptadecanoyl-phosphatidylserine decarboxylase, EC 4.1.1.65
   H+ + Phosphatidylserine (14-methyl-hexadecanoyl, anteiso-C17) -> CO2 + Phosphatidylethanolamine (14-methyl-hexadecanoyl, anteiso-C17)  (cytoplasm)

73. anteisoheptadecanoyl-phosphatidic acid phosphatase, EC 3.1.3.4
   H2O + 1,2-dianteisoheptadecanoyl-sn-glycerol 3-phosphate (14-methyl-hexadecanoyl, anteiso-C17) -> 1,2-Dianteisoheptadecanoyl-sn-glycerol + phosphate  (cytoplasm)

74. anteisoheptadecanoyl-UDP-glucosyltransferase (monoglucosyl)
   1,2-Dianteisoheptadecanoyl-sn-glycerol + UDPglucose <-> H+ + Monoglucosyl-1,2 dianteisoheptadecanoylglycerol + UDP  (cytoplasm)

75. anteisoheptadecanoyl-UDP-glucosyltransferase (diglucosyl)
   Monoglucosyl-1,2 dianteisoheptadecanoylglycerol + UDPglucose <-> Diglucosyl-1,2 dianteisoheptadecanoylglycerol + H+ + UDP  (cytoplasm)

76. isotetradecanoyl-glycerol-3-phosphate O-acyltransferase, EC 2.3.1.15
   Glycerol 3-phosphate + H+ + fa1coa,Iso-C14:0 CoA Isotetradecanoyl-CoA -> 1-isotetradecanoyl-sn-glycerol 3-phosphate (12-methyl-tridecanoyl, iso-C14) + CoA  (cytoplasm)
   Genes: HMPREF9333_RS01905 and HMPREF9333_RS02665

77. isotetradecanoyl-1-acylglycerol-3-phosphate O-acyltransferase, EC 2.3.1.51
   1-isotetradecanoyl-sn-glycerol 3-phosphate (12-methyl-tridecanoyl, iso-C14) + fa1coa,Iso-C14:0 CoA Isotetradecanoyl-CoA -> CoA + H+ + 1,2-diisotetradecanoyl-sn-glycerol 3-phosphate (12-methyl-tridecanoyl, iso-C14)  (cytoplasm)
   Genes: HMPREF9333_RS05860 or HMPREF9333_RS07060

78. isotetradecanoyl-phosphatidate cytidylyltransferase, EC 2.7.7.41
   CTP + H+ + 1,2-diisotetradecanoyl-sn-glycerol 3-phosphate (12-methyl-tridecanoyl, iso-C14) -> CDP-1,2-diisotetradecanoylglycerol (12-methyl-tridecanoyl, iso-C14) + Diphosphate  (cytoplasm)
   Genes: HMPREF9333_RS01600

79. isotetradecanoyl-CDPdiacylglycerolsn-glycerol-3-phosphate 3-phosphatidyltransferase, EC 2.7.8.5
   CDP-1,2-diisotetradecanoylglycerol (12-methyl-tridecanoyl, iso-C14) + Glycerol 3-phosphate -> CMP + H+ + Phosphatidylglycerophosphate (12-methyltridecanoyl, iso-C14)  (cytoplasm)
   Genes: HMPREF9333_RS04360

80. isopentadecanoyl-glycerol-3-phosphate O-acyltransferase, EC 2.3.1.15
   Glycerol 3-phosphate + H+ + fa3coa,Iso-C15:0 CoA Isopentadecanoyl-CoA -> 1-isopentadecanoyl-sn-glycerol 3-phosphate (13-methyl-tetradecanoyl, iso-C15) + CoA  (cytoplasm)
   Genes: HMPREF9333_RS01905 and HMPREF9333_RS02665

81. isopentadecanoyl-1-acylglycerol-3-phosphate O-acyltransferase, EC 2.3.1.51
   1-isopentadecanoyl-sn-glycerol 3-phosphate (13-methyl-tetradecanoyl, iso-C15) + fa3coa,Iso-C15:0 CoA Isopentadecanoyl-CoA -> CoA + H+ + 1,2-diisopentadecanoyl-sn-glycerol 3-phosphate (13-methyl-tetradecanoyl, iso-C15)  (cytoplasm)
   Genes: HMPREF9333_RS05860 or HMPREF9333_RS07060

82. isopentadecanoyl-phosphatidate cytidylyltransferase, EC 2.7.7.41
   CTP + H+ + 1,2-diisopentadecanoyl-sn-glycerol 3-phosphate (13-methyl-tetradecanoyl, iso-C15) -> CDP-1,2-diisopentadecanoylglycerol (13-methyl-tetradecanoyl, iso-C15) + Diphosphate  (cytoplasm)
   Genes: HMPREF9333_RS01600

83. isopentadecanoyl-CDPdiacylglycerolsn-glycerol-3-phosphate 3-phosphatidyltransferase, EC 2.7.8.5
   CDP-1,2-diisopentadecanoylglycerol (13-methyl-tetradecanoyl, iso-C15) + Glycerol 3-phosphate -> CMP + H+ + Phosphatidylglycerophosphate (13-methyltetradecanoyl, iso-C15)  (cytoplasm)
   Genes: HMPREF9333_RS04360

84. isohexadecanoyl-glycerol-3-phosphate O-acyltransferase, EC 2.3.1.15
   Glycerol 3-phosphate + H+ + fa6coa,Iso-C16:0 CoA Isohexadecanoyl-CoA -> 1-isohexadecanoyl-sn-glycerol 3-phosphate (14-methyl-pentadecanoyl, iso-C16) + CoA  (cytoplasm)
   Genes: HMPREF9333_RS02665 and HMPREF9333_RS01905

85. isohexadecanoyl-1-acylglycerol-3-phosphate O-acyltransferase, EC 2.3.1.51
   1-isohexadecanoyl-sn-glycerol 3-phosphate (14-methyl-pentadecanoyl, iso-C16) + fa6coa,Iso-C16:0 CoA Isohexadecanoyl-CoA -> CoA + H+ + 1,2-diisohexadecanoyl-sn-glycerol 3-phosphate (14-methyl-pentadecanoyl, iso-C16)  (cytoplasm)
   Genes: HMPREF9333_RS05860 or HMPREF9333_RS07060

86. isohexadecanoyl-phosphatidate cytidylyltransferase, EC 2.7.7.41
   CTP + H+ + 1,2-diisohexadecanoyl-sn-glycerol 3-phosphate (14-methyl-pentadecanoyl, iso-C16) -> CDP-1,2-diisohexadecanoylglycerol (14-methyl-pentadecanoyl, iso-C16) + Diphosphate  (cytoplasm)
   Genes: HMPREF9333_RS01600

87. isohexadecanoyl-CDPdiacylglycerolsn-glycerol-3-phosphate 3-phosphatidyltransferase, EC 2.7.8.5
   CDP-1,2-diisohexadecanoylglycerol (14-methyl-pentadecanoyl, iso-C16) + Glycerol 3-phosphate -> CMP + H+ + Phosphatidylglycerophosphate (14-methylpentadecanoyl, iso-C16)  (cytoplasm)
   Genes: HMPREF9333_RS04360

88. isoheptadecanoyl-glycerol-3-phosphate O-acyltransferase, EC 2.3.1.15
   Glycerol 3-phosphate + fa11coa, Iso-C17:0 CoA Isoheptadecanoyl-CoA -> 1-isoheptadecanoyl-sn-glycerol 3-phosphate (15-methyl-hexadecanoyl, iso-C17) + CoA  (cytoplasm)
   Genes: HMPREF9333_RS01905 and HMPREF9333_RS02665

89. isoheptadecanoyl-1-acylglycerol-3-phosphate O-acyltransferase, EC 2.3.1.51
   1-isoheptadecanoyl-sn-glycerol 3-phosphate (15-methyl-hexadecanoyl, iso-C17) + fa11coa, Iso-C17:0 CoA Isoheptadecanoyl-CoA -> CoA + 1,2-diisoheptadecanoyl-sn-glycerol 3-phosphate (15-methyl-hexadecanoyl, iso-C17)  (cytoplasm)
   Genes: HMPREF9333_RS07060 or HMPREF9333_RS05860

90. isoheptadecanoyl-phosphatidate cytidylyltransferase, EC 2.7.7.41
   CTP + H+ + 1,2-diisoheptadecanoyl-sn-glycerol 3-phosphate (15-methyl-hexadecanoyl, iso-C17) -> CDP-1,2-diisoheptadecanoylglycerol (15-methyl-hexadecanoyl, iso-C17) + Diphosphate  (cytoplasm)
   Genes: HMPREF9333_RS01600

91. isoheptadecanoyl-CDPdiacylglycerolsn-glycerol-3-phosphate 3-phosphatidyltransferase, EC 2.7.8.5
   CDP-1,2-diisoheptadecanoylglycerol (15-methyl-hexadecanoyl, iso-C17) + Glycerol 3-phosphate -> CMP + H+ + Phosphatidylglycerophosphate (15-methyl-hexadecanoyl, iso-C17)  (cytoplasm)
   Genes: HMPREF9333_RS04360

92. isoheptadecanoyl-Phosphatidylglycerophosphate phosphohydrolase, EC 3.1.3.27
   H2O + Phosphatidylglycerophosphate (15-methyl-hexadecanoyl, iso-C17) -> Phosphatidylglycerol (15-methyl-hexadecanoyl, iso-C17) + phosphate  (cytoplasm)

93. isoheptadecanoyl-CDPdiacylglycerol-serine O-phosphatidyltransferase, EC 2.7.8.8
   CDP-1,2-diisoheptadecanoylglycerol (15-methyl-hexadecanoyl, iso-C17) + L-serine -> CMP + H+ + Phosphatidylserine (15-methyl-hexadecanoyl, iso-C17)  (cytoplasm)

94. isoheptadecanoyl-phosphatidylserine decarboxylase, EC 4.1.1.65
   H+ + Phosphatidylserine (15-methyl-hexadecanoyl, iso-C17) -> CO2 + Phosphatidylethanolamine (15-methyl-hexadecanoyl, iso-C17)  (cytoplasm)

95. isoheptadecanoyl-phosphatidic acid phosphatase, EC 3.1.3.4
   H2O + 1,2-diisoheptadecanoyl-sn-glycerol 3-phosphate (15-methyl-hexadecanoyl, iso-C17) -> 1,2-Diisoheptadecanoyl-sn-glycerol + phosphate  (cytoplasm)

96. glycerol-3-phosphate cytidylyltransferase, EC 2.7.7.39
   CTP + Glycerol 3-phosphate + H+ -> CDPglycerol + Diphosphate  (cytoplasm)

97. Glycerol-3-Phosphate Dehydrogenase (NAD), EC 1.1.1.94
   Glycerol 3-phosphate + NAD+ <-> Dihydroxyacetone phosphate + H+ + NADH  (cytoplasm)
   Genes: HMPREF9333_RS01875

98. glycerol-3-phosphate dehydrogenase (NADP), EC 1.1.1.94
   Glycerol 3-phosphate + NADP+ -> Dihydroxyacetone phosphate + H+ + NADPH  (cytoplasm)
   Genes: HMPREF9333_RS01875

99. Phosphatidylserine syntase (n-C18:0), EC 2.7.8.8
   CDP-1,2-dioctadecanoylglycerol + L-serine -> CMP + H+ + phosphatidylserine (dioctadecanoyl, n-C18:0)  (cytoplasm)

100. Phosphatidylserine decarboxylase (n-C18:0), EC 4.1.1.65
   H+ + phosphatidylserine (dioctadecanoyl, n-C18:0) -> CO2 + phosphatidylethanolamine (dioctadecanoyl, n-C18:0)  (cytoplasm)

101. Glycerophosphodiester Phosphodiesterase (Glycerophosphocholine), EC 3.1.4.2, 3.1.4.46
   sn-Glycero-3-phosphocholine + H2O -> Choline + Glycerol 3-phosphate + H+  (cytoplasm)
   Genes: HMPREF9333_RS05595

102. Lysophospholipase L1 (2-acylglycerophosphoethanolamine, n-C12:0), EC 3.1.1.5
   1-Acyl-sn-glycero-3-phosphoethanolamine (n-C12:0) + H2O -> laurate + sn-Glycero-3-phosphoethanolamine + H+  (cytoplasm)
   Genes: HMPREF9333_RS03200

103. Glycerophosphodiester phosphodiesterase (Glycerophosphoethanolamine), EC 3.1.4.46
   sn-Glycero-3-phosphoethanolamine + H2O -> Ethanolamine + Glycerol 3-phosphate + H+  (cytoplasm)
   Genes: HMPREF9333_RS05595

104. Lysophospholipase L1 (2-acylglycerophosphoethanolamine, n-C14:0), EC 3.1.1.5
   1-Acyl-sn-glycero-3-phosphoethanolamine (n-C14:0) + H2O -> sn-Glycero-3-phosphoethanolamine + H+ + tetradecanoate (n-C14:0)  (cytoplasm)
   Genes: HMPREF9333_RS03200

105. Lysophospholipase L1 (2-acylglycerophosphoethanolamine, n-C14:1), EC 3.1.1.5
   1-Acyl-sn-glycero-3-phosphoethanolamine (n-C14:1) + H2O -> sn-Glycero-3-phosphoethanolamine + H+ + tetradecenoate (n-C14:1)  (cytoplasm)
   Genes: HMPREF9333_RS03200

106. Lysophospholipase L1 (2-acylglycerophosphoethanolamine, n-C16:0), EC 3.1.1.5
   1-Acyl-sn-glycero-3-phosphoethanolamine (n-C16:0) + H2O -> sn-Glycero-3-phosphoethanolamine + H+ + Hexadecanoate (n-C16:0)  (cytoplasm)
   Genes: HMPREF9333_RS03200

107. Lysophospholipase L1 (2-acylglycerophosphoethanolamine, n-C16:1), EC 3.1.1.5
   1-Acyl-sn-glycero-3-phosphoethanolamine (n-C16:1) + H2O -> sn-Glycero-3-phosphoethanolamine + H+ + Hexadecenoate (n-C16:1)  (cytoplasm)
   Genes: HMPREF9333_RS03200

108. Lysophospholipase L1 (2-acylglycerophosphoethanolamine, n-C18:0), EC 3.1.1.5
   1-Acyl-sn-glycero-3-phosphoethanolamine (n-C18:0) + H2O -> sn-Glycero-3-phosphoethanolamine + H+ + octadecanoate (n-C18:0)  (cytoplasm)
   Genes: HMPREF9333_RS03200

109. Lysophospholipase L1 (2-acylglycerophosphoethanolamine, n-C18:1), EC 3.1.1.5
   1-Acyl-sn-glycero-3-phosphoethanolamine (n-C18:1) + H2O -> sn-Glycero-3-phosphoethanolamine + H+ + octadecenoate (n-C18:1)  (cytoplasm)
   Genes: HMPREF9333_RS03200

110. Lysophospholipase L1 (2-acylglycerophosphoglycerol, n-C12:0), EC 3.1.1.5
   1-Acyl-sn-glycero-3-phosphoglycerol (n-C12:0) + H2O -> laurate + Glycerophosphoglycerol + H+  (cytoplasm)
   Genes: HMPREF9333_RS03200

111. Glycerophosphodiester phosphodiesterase (Glycerophosphoglycerol), EC 3.1.4.46
   Glycerophosphoglycerol + H2O -> Glycerol 3-phosphate + Glycerol + H+  (cytoplasm)
   Genes: HMPREF9333_RS05595

112. Lysophospholipase L1 (2-acylglycerophosphoglycerol, n-C14:0), EC 3.1.1.5
   1-Acyl-sn-glycero-3-phosphoglycerol (n-C14:0) + H2O -> Glycerophosphoglycerol + H+ + tetradecanoate (n-C14:0)  (cytoplasm)
   Genes: HMPREF9333_RS03200

113. Lysophospholipase L1 (2-acylglycerophosphoglycerol, n-C14:1), EC 3.1.1.5
   1-Acyl-sn-glycero-3-phosphoglycerol (n-C14:1) + H2O -> Glycerophosphoglycerol + H+ + tetradecenoate (n-C14:1)  (cytoplasm)
   Genes: HMPREF9333_RS03200

114. Lysophospholipase L1 (2-acylglycerophosphoglycerol, n-C16:0), EC 3.1.1.5
   1-Acyl-sn-glycero-3-phosphoglycerol (n-C16:0) + H2O -> Glycerophosphoglycerol + H+ + Hexadecanoate (n-C16:0)  (cytoplasm)
   Genes: HMPREF9333_RS03200

115. Lysophospholipase L1 (2-acylglycerophosphoglycerol, n-C16:1), EC 3.1.1.5
   1-Acyl-sn-glycero-3-phosphoglycerol (n-C16:1) + H2O -> Glycerophosphoglycerol + H+ + Hexadecenoate (n-C16:1)  (cytoplasm)
   Genes: HMPREF9333_RS03200

116. Lysophospholipase L1 (2-acylglycerophosphoglycerol, n-C18:0), EC 3.1.1.5
   1-Acyl-sn-glycero-3-phosphoglycerol (n-C18:0) + H2O -> Glycerophosphoglycerol + H+ + octadecanoate (n-C18:0)  (cytoplasm)
   Genes: HMPREF9333_RS03200

117. Lysophospholipase L1 (2-acylglycerophosphoglycerol, n-C18:1), EC 3.1.1.5
   1-Acyl-sn-glycero-3-phosphoglycerol (n-C18:1) + H2O -> Glycerophosphoglycerol + H+ + octadecenoate (n-C18:1)  (cytoplasm)
   Genes: HMPREF9333_RS03200

118. Lysophospholipase L2 (2-acylglycerophosphotidate, n-C12:0), EC 3.1.1.5
   2-dodecanoyl-sn-glycerol 3-phosphate + H2O -> laurate + Glycerol 3-phosphate + 2 H+  (cytoplasm)
   Genes: HMPREF9333_RS03200

119. Lysophospholipase L2 (2-acylglycerophosphotidate, n-C14:0), EC 3.1.1.5
   2-tetradecanoyl-sn-glycerol 3-phosphate + H2O -> Glycerol 3-phosphate + 2 H+ + tetradecanoate (n-C14:0)  (cytoplasm)
   Genes: HMPREF9333_RS03200

120. Lysophospholipase L2 (2-acylglycerophosphotidate, n-C14:1), EC 3.1.1.5
   2-tetradec-7-enoyl-sn-glycerol 3-phosphate + H2O -> Glycerol 3-phosphate + 2 H+ + tetradecenoate (n-C14:1)  (cytoplasm)
   Genes: HMPREF9333_RS03200

121. Lysophospholipase L2 (2-acylglycerophosphotidate, n-C16:0), EC 3.1.1.5
   2-hexadecanoyl-sn-glycerol 3-phosphate + H2O -> Glycerol 3-phosphate + 2 H+ + Hexadecanoate (n-C16:0)  (cytoplasm)
   Genes: HMPREF9333_RS03200

122. Lysophospholipase L2 (2-acylglycerophosphotidate, n-C16:1), EC 3.1.1.5
   2-hexadec-9-enoyl-sn-glycerol 3-phosphate + H2O -> Glycerol 3-phosphate + 2 H+ + Hexadecenoate (n-C16:1)  (cytoplasm)
   Genes: HMPREF9333_RS03200

123. Lysophospholipase L2 (2-acylglycerophosphotidate, n-C18:0), EC 3.1.1.5
   2-octadecanoyl-sn-glycerol 3-phosphate + H2O -> Glycerol 3-phosphate + 2 H+ + octadecanoate (n-C18:0)  (cytoplasm)
   Genes: HMPREF9333_RS03200

124. Lysophospholipase L2 (2-acylglycerophosphotidate, n-C18:1), EC 3.1.1.5
   2-octadec-11-enoyl-sn-glycerol 3-phosphate + H2O -> Glycerol 3-phosphate + 2 H+ + octadecenoate (n-C18:1)  (cytoplasm)
   Genes: HMPREF9333_RS03200

125. Lysophospholipase L2 (2-acylglycerophosphoethanolamine, n-C12:0), EC 3.1.1.5
   2-Acyl-sn-glycero-3-phosphoethanolamine (n-C12:0) + H2O -> laurate + sn-Glycero-3-phosphoethanolamine + H+  (cytoplasm)
   Genes: HMPREF9333_RS03200

126. Lysophospholipase L2 (2-acylglycerophosphoethanolamine, n-C14:0), EC 3.1.1.5
   2-Acyl-sn-glycero-3-phosphoethanolamine (n-C14:0) + H2O -> sn-Glycero-3-phosphoethanolamine + H+ + tetradecanoate (n-C14:0)  (cytoplasm)
   Genes: HMPREF9333_RS03200

127. Lysophospholipase L2 (2-acylglycerophosphoethanolamine, n-C14:1), EC 3.1.1.5
   2-Acyl-sn-glycero-3-phosphoethanolamine (n-C14:1) + H2O -> sn-Glycero-3-phosphoethanolamine + H+ + tetradecenoate (n-C14:1)  (cytoplasm)
   Genes: HMPREF9333_RS03200

128. Lysophospholipase L2 (2-acylglycerophosphoethanolamine, n-C16:0), EC 3.1.1.5
   2-Acyl-sn-glycero-3-phosphoethanolamine (n-C16:0) + H2O -> sn-Glycero-3-phosphoethanolamine + H+ + Hexadecanoate (n-C16:0)  (cytoplasm)
   Genes: HMPREF9333_RS03200

129. Lysophospholipase L2 (2-acylglycerophosphoethanolamine, n-C16:1), EC 3.1.1.5
   2-Acyl-sn-glycero-3-phosphoethanolamine (n-C16:1) + H2O -> sn-Glycero-3-phosphoethanolamine + H+ + Hexadecenoate (n-C16:1)  (cytoplasm)
   Genes: HMPREF9333_RS03200

130. Lysophospholipase L2 (2-acylglycerophosphoethanolamine, n-C18:0), EC 3.1.1.5
   2-Acyl-sn-glycero-3-phosphoethanolamine (n-C18:0) + H2O -> sn-Glycero-3-phosphoethanolamine + H+ + octadecanoate (n-C18:0)  (cytoplasm)
   Genes: HMPREF9333_RS03200

131. Lysophospholipase L2 (2-acylglycerophosphoethanolamine, n-C18:1), EC 3.1.1.5
   2-Acyl-sn-glycero-3-phosphoethanolamine (n-C18:1) + H2O -> sn-Glycero-3-phosphoethanolamine + H+ + octadecenoate (n-C18:1)  (cytoplasm)
   Genes: HMPREF9333_RS03200

132. Lysophospholipase L2 (2-acylglycerophosphoglycerol, n-C12:0), EC 3.1.1.5
   2-Acyl-sn-glycero-3-phosphoglycerol (n-C12:0) + H2O -> laurate + Glycerophosphoglycerol + H+  (cytoplasm)
   Genes: HMPREF9333_RS03200

133. Lysophospholipase L2 (2-acylglycerophosphoglycerol, n-C14:0), EC 3.1.1.5
   2-Acyl-sn-glycero-3-phosphoglycerol (n-C14:0) + H2O -> Glycerophosphoglycerol + H+ + tetradecanoate (n-C14:0)  (cytoplasm)
   Genes: HMPREF9333_RS03200

134. Lysophospholipase L2 (2-acylglycerophosphoglycerol, n-C14:1), EC 3.1.1.5
   2-Acyl-sn-glycero-3-phosphoglycerol (n-C14:1) + H2O -> Glycerophosphoglycerol + H+ + tetradecenoate (n-C14:1)  (cytoplasm)
   Genes: HMPREF9333_RS03200

135. Lysophospholipase L2 (2-acylglycerophosphoglycerol, n-C16:0), EC 3.1.1.5
   2-Acyl-sn-glycero-3-phosphoglycerol (n-C16:0) + H2O -> Glycerophosphoglycerol + H+ + Hexadecanoate (n-C16:0)  (cytoplasm)
   Genes: HMPREF9333_RS03200

136. Lysophospholipase L2 (2-acylglycerophosphoglycerol, n-C16:1), EC 3.1.1.5
   2-Acyl-sn-glycero-3-phosphoglycerol (n-C16:1) + H2O -> Glycerophosphoglycerol + H+ + Hexadecenoate (n-C16:1)  (cytoplasm)
   Genes: HMPREF9333_RS03200

137. Lysophospholipase L2 (2-acylglycerophosphoglycerol, n-C18:0), EC 3.1.1.5
   2-Acyl-sn-glycero-3-phosphoglycerol (n-C18:0) + H2O -> Glycerophosphoglycerol + H+ + octadecanoate (n-C18:0)  (cytoplasm)
   Genes: HMPREF9333_RS03200

138. Lysophospholipase L2 (2-acylglycerophosphoglycerol, n-C18:1), EC 3.1.1.5
   2-Acyl-sn-glycero-3-phosphoglycerol (n-C18:1) + H2O -> Glycerophosphoglycerol + H+ + octadecenoate (n-C18:1)  (cytoplasm)
   Genes: HMPREF9333_RS03200

Genes: HMPREF9333_RS11545, HMPREF9333_RS05860, HMPREF9333_RS07060, HMPREF9333_RS05865, HMPREF9333_RS01600, HMPREF9333_RS02665, HMPREF9333_RS01905, HMPREF9333_RS01875, HMPREF9333_RS06300, HMPREF9333_RS05595, HMPREF9333_RS03200, HMPREF9333_RS04360

Subsystem: Glycerophospholipid metabolism